(R)-pantothenate biosynthesis in Umbelopsis vinacea

Class: Cofactor biosynthesis. Proteins placed by automatic annotation (unreviewed entries).

Sub-pathway: (R)-pantoate from 3-methyl-2-oxobutanoate
Step 1 of 2: 3-methyl-2-oxobutanoate hydroxymethyltransferase (EC 2.1.2.11). Genes: INT44_009294 (A0A8H7Q3C4)
  (6R)-5,10-methylene-5,6,7,8-tetrahydrofolate + 3-methyl-2-oxobutanoate + H2O = 2-dehydropantoate + (6S)-5,6,7,8-tetrahydrofolate [RHEA:11824]

Sub-pathway: (R)-pantothenate from (R)-pantoate and beta-alanine
Step 1 of 1: pantoate--beta-alanine ligase (AMP-forming) (EC 6.3.2.1). Genes: INT44_009025 (A0A8H7UMA6)
  (R)-pantoate + beta-alanine + ATP = (R)-pantothenate + AMP + diphosphate + H(+) [RHEA:10912]
